Pathway: Integrin signaling - Mytilus californianus (California mussel)
KEGG pathway mcaf04518
Organism: Mytilus californianus (California mussel) (Eukaryotes > Animals > other Protostomes > Mollusks)
Projected from a reference pathway through KEGG orthologs, so not all of it need apply to this organism.

[Interactions and regulation (reference wiring, genes placed by orthology)]
* 127701576 [LAMB2]/127730186 [LAMC1] activates 127727918 [ITGB1].
* 127730239 [COL1A]/127730240 [COL1A]/127698635 [COL4A] activates 127727918 [ITGB1].
* 127701576 [LAMB2]/127730186 [LAMC1] activates 127727918 [ITGB1].
* 127730239 [COL1A]/127730240 [COL1A]/127698635 [COL4A] activates 127727918 [ITGB1].
* 127701576 [LAMB2]/127730186 [LAMC1] activates 127727918 [ITGB1].
* 127735513 [THBS2S] activates 127727918 [ITGB1].
* 127701576 [LAMB2]/127730186 [LAMC1] activates 127727918 [ITGB1].
* 127735513 [THBS2S] activates 127727918 [ITGB1].
* 127730239 [COL1A]/127730240 [COL1A]/127698635 [COL4A] activates 127727918 [ITGB1].
* 127730239 [COL1A]/127730240 [COL1A]/127698635 [COL4A] activates 127727918 [ITGB1].
* 127701576 [LAMB2]/127730186 [LAMC1] activates 127727918 [ITGB1].
* 127735513 [THBS2S] activates 127727918 [ITGB1].
* 127714953 [FREM1_2] activates 127727918 [ITGB1].
* 127730239 [COL1A] group (127730239 [COL1A], 127730240 [COL1A], 127698635 [COL4A], 127735513 [THBS2S], 127714953 [FREM1_2], 127701576 [LAMB2], 127730186 [LAMC1]) activates 127727918 [ITGB1].
* 127727918 [ITGB1] activates 127729754 [FLNA] group (127729754 [FLNA], 127737289 [FLNA], 127737562 [FLNA], 127738954 [FLNA]), 127721611 [TLN], 127705859 [VCL], 127712762 [PXN], 127698934 [ACTN1_4], 127699115 [FERMT2], the complex of 127700207 [PARV] + 127738261 [LIMS1_2] + 127716435 [ILK], 127734144 [PTK2] and 127725437 [SRC].
* 127712762 [PXN] activates 127703869 [ACTB_G1] group (127703869 [ACTB_G1], 127704529 [ACTB_G1], 127704530 [ACTB_G1], 127704531 [ACTB_G1], 127707993 [ACTB_G1], 127708403 [ACTB_G1], 127712410 [ACTB_G1], 127714612 [ACTB_G1], 127714613 [ACTB_G1], 127714614 [ACTB_G1], 127714617 [ACTB_G1], 127718388 [ACTB_G1], 127723984 [ACTB_G1], 127723985 [ACTB_G1], 127723987 [ACTB_G1], 127723989 [ACTB_G1], 127727100 [ACTB_G1], 127727101 [ACTB_G1], 127727102 [ACTB_G1], 127727103 [ACTB_G1], 127729237 [ACTB_G1], 127734626 [ACTB_G1], 127738263 [ACTB_G1]).
* 127705859 [VCL] activates 127703869 [ACTB_G1] group.
* 127721611 [TLN] activates 127703869 [ACTB_G1] group.
* 127729754 [FLNA] group activates 127703869 [ACTB_G1] group.
* The complex of 127700207 [PARV] + 127738261 [LIMS1_2] + 127716435 [ILK] activates 127703869 [ACTB_G1] group.
* 127698934 [ACTN1_4] activates 127703869 [ACTB_G1] group.
* 127725437 [SRC] activates 127719846 [PIK3CA_B_D].
* 127719846 [PIK3CA_B_D] indirectly activates 127732693 [AKT].
* 127732693 [AKT] activates 127720100 [MTOR] by phosphorylation.
* 127734144 [PTK2] activates 127719846 [PIK3CA_B_D].
* 127716435 [ILK] inhibits 127703286 [GSK3B] by phosphorylation.
* 127716435 [ILK] activates 127732693 [AKT] by phosphorylation.
* 127703286 [GSK3B] inhibits 127718335 [CTNNB1] by phosphorylation.
* 127710004 [RAC1] group (127710004 [RAC1], 127710006 [RAC1], 127710007 [RAC1], 127710008 [RAC1], 127723464 [RAC1], 127737791 [RAC1], 127710005 [RAC2], 127710009 [RAC2], 127710010 [RAC2], 127710011 [RAC2], 127710012 [RAC2], 127710013 [RAC2], 127710015 [RAC2], 127710016 [RAC2]) indirectly activates 127703869 [ACTB_G1] group.
* 127719822 [CDC42]/127738088 [CDC42]/127738304 [CDC42] indirectly activates 127703869 [ACTB_G1] group.
* 127738958 [NCK2] binds 127738261 [LIMS1_2].

[Genes]
* 127730239: collagen alpha-1(I) chain-like [K06236]
* 127730240: fibril-forming collagen alpha chain-like [K06236]
* 127698635: collagen alpha-2(IV) chain-like [K06237]
* 127701576: laminin subunit beta-1-like [K06243]
* 127730186: laminin subunit gamma-1-like [K05635]
* 127727918: integrin beta-PS-like isoform X1 [K05719]
* 127735513: cartilage oligomeric matrix protein-like [K04659]
* 127714953: extracellular matrix protein 3-like [K23380]
* 127729754: filamin-A-like isoform X1 [K04437]
* 127737289: filamin-C-like isoform X1 [K04437]
* 127737562: filamin-A-like [K04437]
* 127738954: filamin-A-like isoform X1 [K04437]
* 127721611: talin-1-like isoform X1 [K06271]
* 127712762: leupaxin-like isoform X1 [K05760]
* 127705859: vinculin-like isoform X1 [K05700]
* 127698934: alpha-actinin, sarcomeric-like isoform X1 [K05699]
* 127699115: fermitin family homolog 2-like [K17083]
* 127700207: beta-parvin-like [K06275]
* 127716435: integrin-linked protein kinase-like isoform X1 [K06272; EC 2.7.11.1]
* 127738261: LIM and senescent cell antigen-like-containing domain protein 1 isoform X1 [K23354]
* 127703869: actin-like [K05692]
* 127704529: actin-like [K05692]
* 127704530: actin, cytoplasmic-like [K05692]
* 127704531: actin, cytoplasmic-like [K05692]
* 127707993: actin, cytoplasmic-like [K05692]
* 127708403: actin, cytoplasmic 1-like [K05692]
* 127712410: actin, adductor muscle-like [K05692]
* 127714612: actin-5-like [K05692]
* 127714613: actin-5-like [K05692]
* 127714614: actin-5-like [K05692]
* 127714617: actin-3-like [K05692]
* 127718388: actin, cytoplasmic [K05692]
* 127723984: actin, clone 403-like [K05692]
* 127723985: actin-like [K05692]
* 127723987: actin-like [K05692]
* 127723989: actin-like [K05692]
* 127727100: actin-2 [K05692]
* 127727101: actin-2-like isoform X1 [K05692]
* 127727102: actin-2-like [K05692]
* 127727103: actin-5-like [K05692]
* 127729237: actin, adductor muscle [K05692]
* 127734626: actin CyI, cytoplasmic-like [K05692]
* 127738263: actin, cytoplasmic-like [K05692]
* 127710004: ras-related protein Rac1-like [K04392]
* 127710006: ras-related protein Rac1-like isoform X1 [K04392]
* 127710007: ras-related protein ced-10-like [K04392]
* 127710008: ras-related C3 botulinum toxin substrate 1 isoform X1 [K04392]
* 127723464: ras-related C3 botulinum toxin substrate 1-like [K04392]
* 127737791: ras-related C3 botulinum toxin substrate 2-like [K04392]
* 127710005: ras-related protein Rac2-like [K07860]
* 127710009: ras-related C3 botulinum toxin substrate 2-like isoform X1 [K07860]
* 127710010: ras-related C3 botulinum toxin substrate 2-like isoform X1 [K07860]
* 127710011: ras-related C3 botulinum toxin substrate 2-like [K07860]
* 127710012: ras-related C3 botulinum toxin substrate 2-like [K07860]
* 127710013: ras-related C3 botulinum toxin substrate 2-like isoform X1 [K07860]
* 127710015: ras-related C3 botulinum toxin substrate 2-like [K07860]
* 127710016: ras-related C3 botulinum toxin substrate 2-like [K07860]
* 127719822: cdc42 homolog isoform X1 [K04393]
* 127738088: cell division control protein 42 homolog [K04393]
* 127738304: cdc42 homolog [K04393]
* 127703286: glycogen synthase kinase-3 beta-like [K03083; EC 2.7.11.26]
* 127718335: catenin beta-like [K02105]
* 127732693: RAC serine/threonine-protein kinase-like isoform X1 [K04456; EC 2.7.11.1]
* 127720100: serine/threonine-protein kinase mTOR-like isoform X1 [K07203; EC 2.7.11.1]
* 127734144: focal adhesion kinase 1-like isoform X1 [K05725; EC 2.7.10.2]
* 127725437: tyrosine-protein kinase SRK2-like isoform X1 [K05704; EC 2.7.10.2]
* 127719846: phosphatidylinositol 4,5-bisphosphate 3-kinase catalytic subunit alpha isoform-like isoform X1 [K00922; EC 2.7.1.153]
* 127738958: cytoplasmic protein NCK2-like [K19862]
